Organism: Halovulum marinum. Proteins placed by automatic annotation (unreviewed entries).

Sub-pathway: FMN from riboflavin (ATP route)
Step 1 of 1: riboflavin kinase (EC 2.7.1.26); FAD synthase (EC 2.7.7.2). Genes: GE300_08525 (A0A6L5YZD6)
  riboflavin + ATP = FMN + ADP + H(+) [RHEA:14357]
  FMN + ATP + H(+) = FAD + diphosphate [RHEA:17237]

Pathway: FMN biosynthesis (cofactor biosynthesis) in Halovulum marinum.
